Glycolate biosynthesis in Segnochrobactrum spirostomi

Class: Organic acid metabolism. Proteins placed by automatic annotation (unreviewed entries).

Sub-pathway: glycolate from 2-phosphoglycolate
Step 1 of 1: phosphoglycolate phosphatase (EC 3.1.3.18). Genes: gph (F0357_00825, A0A6A7XY19)
  2-phosphoglycolate + H2O = glycolate + phosphate [RHEA:14369]
